Pathway: Mannose type O-glycan biosynthesis - Moniliophthora roreri
KEGG pathway mrr00515
Organism: Moniliophthora roreri (Eukaryotes > Fungi > Basidiomycetes > Agaricomycetes)
Genes are placed on KEGG's reference pathway by orthology. The organism may not use every step.
Class: Metabolism > Glycan biosynthesis and metabolism

[Reactions]
* Dolichyl phosphate D-mannose + [Protein]-L-serine => (Man)1 (Ser/Thr)1. Dolichyl phosphate D-mannose + [Protein]-L-serine <=> Dolichyl phosphate + G13027 (R07620, EC 2.4.1.109). Catalysed by dolichyl-phosphate-mannose-protein mannosyltransferase: Moror_7002, Moror_7747, Moror_15311.
